Glycerolipid metabolism in Cyprinus carpio (part 4 of 4)

Class: Lipid metabolism. Proteins placed by automatic annotation (unreviewed entries).

Member: diacylglycerol kinase (ATP) (EC 2.7.1.107); alkylglycerol kinase (EC 2.7.1.93). Genes: ENSCCRG00010033110.1 (A0A8C1QZW0)
  1,2-di-(9Z-octadecenoyl)-sn-glycerol + ATP = 1,2-di-(9Z-octadecenoyl)-sn-glycero-3-phosphate + ADP + H(+) [RHEA:40327]
  a 1,2-diacyl-sn-glycerol + ATP = a 1,2-diacyl-sn-glycero-3-phosphate + ADP + H(+) [RHEA:10272]
  1-octadecanoyl-2-(5Z,8Z,11Z,14Z-eicosatetraenoyl)-sn-glycerol + ATP = 1-octadecanoyl-2-(5Z,8Z,11Z,14Z-eicosatetraenoyl)-sn-glycero-3-phosphate + ADP + H(+) [RHEA:40323]
  1,2-didecanoyl-sn-glycerol + ATP = 1,2-didecanoyl-sn-glycero-3-phosphate + ADP + H(+) [RHEA:43428]
  1-O-hexadecyl-sn-glycerol + ATP = 1-O-hexadecyl-sn-glycero-3-phosphate + ADP + H(+) [RHEA:41672]
  1-O-alkyl-2-acyl-sn-glycerol + ATP = 1-O-alkyl-2-acyl-sn-glycero-3-phosphate + ADP + H(+) [RHEA:44072]
  1-O-hexadecyl-2-acetyl-sn-glycerol + ATP = 1-O-hexadecyl-2-acetyl-sn-glycero-3-phosphate + ADP + H(+) [RHEA:41676]
  a 1-O-alkyl-sn-glycerol + ATP = a 1-O-alkyl-sn-glycero-3-phosphate + ADP + H(+) [RHEA:16937]
  1-O-hexadecyl-2-(9Z-octadecenoyl)-sn-glycerol + ATP = 1-O-hexadecyl-2-(9Z-octadecenoyl)-sn-glycero-3-phosphate + ADP + H(+) [RHEA:40407]
  1-O-hexadecyl-2-(5Z,8Z,11Z,14Z-eicosatetraenoyl)-sn-glycerol + ATP = 1-O-hexadecyl-2-(5Z,8Z,11Z,14Z-eicosatetraenoyl)-sn-glycero-3-phosphate + ADP + H(+) [RHEA:40403]
  1-hexadecanoyl-2-(9Z-octadecenoyl)-sn-glycerol + ATP = 1-hexadecanoyl-2-(9Z-octadecenoyl)-sn-glycero-3-phosphate + ADP + H(+) [RHEA:43416]
  2-(9Z-octadecenoyl)-glycerol + ATP = 2-(9Z-octadecenoyl)-sn-glycero-3-phosphate + ADP + H(+) [RHEA:63328]
  1,2-dihexadecanoyl-sn-glycerol + ATP = 1,2-dihexadecanoyl-sn-glycero-3-phosphate + ADP + H(+) [RHEA:63324]
Member: diacylglycerol kinase (ATP) (EC 2.7.1.107); alkylglycerol kinase (EC 2.7.1.93). Genes: ENSCCRG00010033110.1 (A0A8C1MFC5)
  1,2-di-(9Z-octadecenoyl)-sn-glycerol + ATP = 1,2-di-(9Z-octadecenoyl)-sn-glycero-3-phosphate + ADP + H(+) [RHEA:40327]
  a 1,2-diacyl-sn-glycerol + ATP = a 1,2-diacyl-sn-glycero-3-phosphate + ADP + H(+) [RHEA:10272]
  1-octadecanoyl-2-(5Z,8Z,11Z,14Z-eicosatetraenoyl)-sn-glycerol + ATP = 1-octadecanoyl-2-(5Z,8Z,11Z,14Z-eicosatetraenoyl)-sn-glycero-3-phosphate + ADP + H(+) [RHEA:40323]
  1,2-didecanoyl-sn-glycerol + ATP = 1,2-didecanoyl-sn-glycero-3-phosphate + ADP + H(+) [RHEA:43428]
  1-O-hexadecyl-2-acetyl-sn-glycerol + ATP = 1-O-hexadecyl-2-acetyl-sn-glycero-3-phosphate + ADP + H(+) [RHEA:41676]
  1-O-hexadecyl-sn-glycerol + ATP = 1-O-hexadecyl-sn-glycero-3-phosphate + ADP + H(+) [RHEA:41672]
  1-O-alkyl-2-acyl-sn-glycerol + ATP = 1-O-alkyl-2-acyl-sn-glycero-3-phosphate + ADP + H(+) [RHEA:44072]
  a 1-O-alkyl-sn-glycerol + ATP = a 1-O-alkyl-sn-glycero-3-phosphate + ADP + H(+) [RHEA:16937]
  1-O-hexadecyl-2-(5Z,8Z,11Z,14Z-eicosatetraenoyl)-sn-glycerol + ATP = 1-O-hexadecyl-2-(5Z,8Z,11Z,14Z-eicosatetraenoyl)-sn-glycero-3-phosphate + ADP + H(+) [RHEA:40403]
  1-hexadecanoyl-2-(9Z-octadecenoyl)-sn-glycerol + ATP = 1-hexadecanoyl-2-(9Z-octadecenoyl)-sn-glycero-3-phosphate + ADP + H(+) [RHEA:43416]
  1-O-hexadecyl-2-(9Z-octadecenoyl)-sn-glycerol + ATP = 1-O-hexadecyl-2-(9Z-octadecenoyl)-sn-glycero-3-phosphate + ADP + H(+) [RHEA:40407]
  2-(9Z-octadecenoyl)-glycerol + ATP = 2-(9Z-octadecenoyl)-sn-glycero-3-phosphate + ADP + H(+) [RHEA:63328]
  1,2-dihexadecanoyl-sn-glycerol + ATP = 1,2-dihexadecanoyl-sn-glycero-3-phosphate + ADP + H(+) [RHEA:63324]
Member: diacylglycerol kinase (ATP) (EC 2.7.1.107); alkylglycerol kinase (EC 2.7.1.93). Genes: ENSCCRG00010019860.1 (A0A8C1KGU0)
  1,2-di-(9Z-octadecenoyl)-sn-glycerol + ATP = 1,2-di-(9Z-octadecenoyl)-sn-glycero-3-phosphate + ADP + H(+) [RHEA:40327]
  a 1,2-diacyl-sn-glycerol + ATP = a 1,2-diacyl-sn-glycero-3-phosphate + ADP + H(+) [RHEA:10272]
  1-octadecanoyl-2-(5Z,8Z,11Z,14Z-eicosatetraenoyl)-sn-glycerol + ATP = 1-octadecanoyl-2-(5Z,8Z,11Z,14Z-eicosatetraenoyl)-sn-glycero-3-phosphate + ADP + H(+) [RHEA:40323]
  1,2-didecanoyl-sn-glycerol + ATP = 1,2-didecanoyl-sn-glycero-3-phosphate + ADP + H(+) [RHEA:43428]
  1-O-alkyl-2-acyl-sn-glycerol + ATP = 1-O-alkyl-2-acyl-sn-glycero-3-phosphate + ADP + H(+) [RHEA:44072]
  a 1-O-alkyl-sn-glycerol + ATP = a 1-O-alkyl-sn-glycero-3-phosphate + ADP + H(+) [RHEA:16937]
  1-O-hexadecyl-sn-glycerol + ATP = 1-O-hexadecyl-sn-glycero-3-phosphate + ADP + H(+) [RHEA:41672]
  1-O-hexadecyl-2-acetyl-sn-glycerol + ATP = 1-O-hexadecyl-2-acetyl-sn-glycero-3-phosphate + ADP + H(+) [RHEA:41676]
  1-O-hexadecyl-2-(5Z,8Z,11Z,14Z-eicosatetraenoyl)-sn-glycerol + ATP = 1-O-hexadecyl-2-(5Z,8Z,11Z,14Z-eicosatetraenoyl)-sn-glycero-3-phosphate + ADP + H(+) [RHEA:40403]
  1-hexadecanoyl-2-(9Z-octadecenoyl)-sn-glycerol + ATP = 1-hexadecanoyl-2-(9Z-octadecenoyl)-sn-glycero-3-phosphate + ADP + H(+) [RHEA:43416]
  1-O-hexadecyl-2-(9Z-octadecenoyl)-sn-glycerol + ATP = 1-O-hexadecyl-2-(9Z-octadecenoyl)-sn-glycero-3-phosphate + ADP + H(+) [RHEA:40407]
  1,2-di-(5Z,8Z,11Z,14Z)-eicosatetraenoyl-sn-glycerol + ATP = 1,2-di-(5Z,8Z,11Z,14Z)-eicosatetraenoyl-sn-glycero-3-phosphate + ADP + H(+) [RHEA:40351]
  1-hexadecanoyl-2-(5Z,8Z,11Z,14Z-eicosatetraenoyl)-sn-glycerol + ATP = 1-hexadecanoyl-2-(5Z,8Z,11Z,14Z-eicosatetraenoyl)-sn-glycero-3-phosphate + ADP + H(+) [RHEA:40335]
  1-eicosanoyl-2-(5Z,8Z,11Z,14Z)-eicosatetraenoyl-sn-glycerol + ATP = 1-eicosanoyl-2-(5Z,8Z,11Z,14Z)-eicosatetraenoyl-sn-glycero-3-phosphate + ADP + H(+) [RHEA:40331]
  1-octadecanoyl-2-(9Z-octadecenoyl)-sn-glycerol + ATP = 1-octadecanoyl-2-(9Z-octadecenoyl)-sn-glycero-3-phosphate + ADP + H(+) [RHEA:43424]
  1-octadecanoyl-2-(4Z,7Z,10Z,13Z,16Z,19Z-docosahexaenoyl)-sn-glycerol + ATP = 1-octadecanoyl-2-(4Z,7Z,10Z,13Z,16Z,19Z-docosahexaenoyl)-sn-glycero-3-phosphate + ADP + H(+) [RHEA:40359]
  1-(9Z-octadecenoyl)-2-hexadecanoyl-sn-glycerol + ATP = 1-(9Z)-octadecenoyl-2-hexadecanoyl-sn-glycero-3-phosphate + ADP + H(+) [RHEA:43420]
  1,2-ditetradecanoyl-sn-glycerol + ATP = 1,2-ditetradecanoyl-sn-glycero-3-phosphate + ADP + H(+) [RHEA:43444]
Member: diacylglycerol kinase (ATP) (EC 2.7.1.107); alkylglycerol kinase (EC 2.7.1.93). Genes: ENSCCRG00010015006.1 (A0A8C1K313)
  1,2-di-(9Z-octadecenoyl)-sn-glycerol + ATP = 1,2-di-(9Z-octadecenoyl)-sn-glycero-3-phosphate + ADP + H(+) [RHEA:40327]
  a 1,2-diacyl-sn-glycerol + ATP = a 1,2-diacyl-sn-glycero-3-phosphate + ADP + H(+) [RHEA:10272]
  1-octadecanoyl-2-(5Z,8Z,11Z,14Z-eicosatetraenoyl)-sn-glycerol + ATP = 1-octadecanoyl-2-(5Z,8Z,11Z,14Z-eicosatetraenoyl)-sn-glycero-3-phosphate + ADP + H(+) [RHEA:40323]
  1,2-didecanoyl-sn-glycerol + ATP = 1,2-didecanoyl-sn-glycero-3-phosphate + ADP + H(+) [RHEA:43428]
  1-O-alkyl-2-acyl-sn-glycerol + ATP = 1-O-alkyl-2-acyl-sn-glycero-3-phosphate + ADP + H(+) [RHEA:44072]
  a 1-O-alkyl-sn-glycerol + ATP = a 1-O-alkyl-sn-glycero-3-phosphate + ADP + H(+) [RHEA:16937]
  1-O-hexadecyl-sn-glycerol + ATP = 1-O-hexadecyl-sn-glycero-3-phosphate + ADP + H(+) [RHEA:41672]
  1-O-hexadecyl-2-acetyl-sn-glycerol + ATP = 1-O-hexadecyl-2-acetyl-sn-glycero-3-phosphate + ADP + H(+) [RHEA:41676]
  1-O-hexadecyl-2-(5Z,8Z,11Z,14Z-eicosatetraenoyl)-sn-glycerol + ATP = 1-O-hexadecyl-2-(5Z,8Z,11Z,14Z-eicosatetraenoyl)-sn-glycero-3-phosphate + ADP + H(+) [RHEA:40403]
  1-hexadecanoyl-2-(9Z-octadecenoyl)-sn-glycerol + ATP = 1-hexadecanoyl-2-(9Z-octadecenoyl)-sn-glycero-3-phosphate + ADP + H(+) [RHEA:43416]
  1-O-hexadecyl-2-(9Z-octadecenoyl)-sn-glycerol + ATP = 1-O-hexadecyl-2-(9Z-octadecenoyl)-sn-glycero-3-phosphate + ADP + H(+) [RHEA:40407]
  1,2-dihexadecanoyl-sn-glycerol + ATP = 1,2-dihexadecanoyl-sn-glycero-3-phosphate + ADP + H(+) [RHEA:63324]
  2-(9Z-octadecenoyl)-glycerol + ATP = 2-(9Z-octadecenoyl)-sn-glycero-3-phosphate + ADP + H(+) [RHEA:63328]
Member: diacylglycerol kinase (ATP) (EC 2.7.1.107); alkylglycerol kinase (EC 2.7.1.93). Genes: ENSCCRG00010001723.1 (A0A8C1I728)
  1,2-di-(9Z-octadecenoyl)-sn-glycerol + ATP = 1,2-di-(9Z-octadecenoyl)-sn-glycero-3-phosphate + ADP + H(+) [RHEA:40327]
  a 1,2-diacyl-sn-glycerol + ATP = a 1,2-diacyl-sn-glycero-3-phosphate + ADP + H(+) [RHEA:10272]
  1-octadecanoyl-2-(5Z,8Z,11Z,14Z-eicosatetraenoyl)-sn-glycerol + ATP = 1-octadecanoyl-2-(5Z,8Z,11Z,14Z-eicosatetraenoyl)-sn-glycero-3-phosphate + ADP + H(+) [RHEA:40323]
  1,2-didecanoyl-sn-glycerol + ATP = 1,2-didecanoyl-sn-glycero-3-phosphate + ADP + H(+) [RHEA:43428]
  1-O-alkyl-2-acyl-sn-glycerol + ATP = 1-O-alkyl-2-acyl-sn-glycero-3-phosphate + ADP + H(+) [RHEA:44072]
  a 1-O-alkyl-sn-glycerol + ATP = a 1-O-alkyl-sn-glycero-3-phosphate + ADP + H(+) [RHEA:16937]
  1-O-hexadecyl-sn-glycerol + ATP = 1-O-hexadecyl-sn-glycero-3-phosphate + ADP + H(+) [RHEA:41672]
  1-O-hexadecyl-2-acetyl-sn-glycerol + ATP = 1-O-hexadecyl-2-acetyl-sn-glycero-3-phosphate + ADP + H(+) [RHEA:41676]
  1-O-hexadecyl-2-(9Z-octadecenoyl)-sn-glycerol + ATP = 1-O-hexadecyl-2-(9Z-octadecenoyl)-sn-glycero-3-phosphate + ADP + H(+) [RHEA:40407]
  1-O-hexadecyl-2-(5Z,8Z,11Z,14Z-eicosatetraenoyl)-sn-glycerol + ATP = 1-O-hexadecyl-2-(5Z,8Z,11Z,14Z-eicosatetraenoyl)-sn-glycero-3-phosphate + ADP + H(+) [RHEA:40403]
  1-hexadecanoyl-2-(9Z-octadecenoyl)-sn-glycerol + ATP = 1-hexadecanoyl-2-(9Z-octadecenoyl)-sn-glycero-3-phosphate + ADP + H(+) [RHEA:43416]
  1-hexadecanoyl-2-(5Z,8Z,11Z,14Z-eicosatetraenoyl)-sn-glycerol + ATP = 1-hexadecanoyl-2-(5Z,8Z,11Z,14Z-eicosatetraenoyl)-sn-glycero-3-phosphate + ADP + H(+) [RHEA:40335]
  1,2-di-(5Z,8Z,11Z,14Z)-eicosatetraenoyl-sn-glycerol + ATP = 1,2-di-(5Z,8Z,11Z,14Z)-eicosatetraenoyl-sn-glycero-3-phosphate + ADP + H(+) [RHEA:40351]
  1-eicosanoyl-2-(5Z,8Z,11Z,14Z)-eicosatetraenoyl-sn-glycerol + ATP = 1-eicosanoyl-2-(5Z,8Z,11Z,14Z)-eicosatetraenoyl-sn-glycero-3-phosphate + ADP + H(+) [RHEA:40331]
  1-octadecanoyl-2-(4Z,7Z,10Z,13Z,16Z,19Z-docosahexaenoyl)-sn-glycerol + ATP = 1-octadecanoyl-2-(4Z,7Z,10Z,13Z,16Z,19Z-docosahexaenoyl)-sn-glycero-3-phosphate + ADP + H(+) [RHEA:40359]
  1-octadecanoyl-2-(9Z-octadecenoyl)-sn-glycerol + ATP = 1-octadecanoyl-2-(9Z-octadecenoyl)-sn-glycero-3-phosphate + ADP + H(+) [RHEA:43424]
  1-(9Z-octadecenoyl)-2-hexadecanoyl-sn-glycerol + ATP = 1-(9Z)-octadecenoyl-2-hexadecanoyl-sn-glycero-3-phosphate + ADP + H(+) [RHEA:43420]
  1,2-ditetradecanoyl-sn-glycerol + ATP = 1,2-ditetradecanoyl-sn-glycero-3-phosphate + ADP + H(+) [RHEA:43444]
Member: diacylglycerol kinase (ATP) (EC 2.7.1.107); alkylglycerol kinase (EC 2.7.1.93). Genes: ENSCCRG00010015006.1 (A0A8C1K2J5), ENSCCRG00010033110.1 (A0A8C1MHA2)
  1,2-di-(9Z-octadecenoyl)-sn-glycerol + ATP = 1,2-di-(9Z-octadecenoyl)-sn-glycero-3-phosphate + ADP + H(+) [RHEA:40327]
  a 1,2-diacyl-sn-glycerol + ATP = a 1,2-diacyl-sn-glycero-3-phosphate + ADP + H(+) [RHEA:10272]
  1-octadecanoyl-2-(5Z,8Z,11Z,14Z-eicosatetraenoyl)-sn-glycerol + ATP = 1-octadecanoyl-2-(5Z,8Z,11Z,14Z-eicosatetraenoyl)-sn-glycero-3-phosphate + ADP + H(+) [RHEA:40323]
  1,2-didecanoyl-sn-glycerol + ATP = 1,2-didecanoyl-sn-glycero-3-phosphate + ADP + H(+) [RHEA:43428]
  1-O-alkyl-2-acyl-sn-glycerol + ATP = 1-O-alkyl-2-acyl-sn-glycero-3-phosphate + ADP + H(+) [RHEA:44072]
  a 1-O-alkyl-sn-glycerol + ATP = a 1-O-alkyl-sn-glycero-3-phosphate + ADP + H(+) [RHEA:16937]
  1-O-hexadecyl-sn-glycerol + ATP = 1-O-hexadecyl-sn-glycero-3-phosphate + ADP + H(+) [RHEA:41672]
  1-O-hexadecyl-2-acetyl-sn-glycerol + ATP = 1-O-hexadecyl-2-acetyl-sn-glycero-3-phosphate + ADP + H(+) [RHEA:41676]
  1-O-hexadecyl-2-(9Z-octadecenoyl)-sn-glycerol + ATP = 1-O-hexadecyl-2-(9Z-octadecenoyl)-sn-glycero-3-phosphate + ADP + H(+) [RHEA:40407]
  1-O-hexadecyl-2-(5Z,8Z,11Z,14Z-eicosatetraenoyl)-sn-glycerol + ATP = 1-O-hexadecyl-2-(5Z,8Z,11Z,14Z-eicosatetraenoyl)-sn-glycero-3-phosphate + ADP + H(+) [RHEA:40403]
  1-hexadecanoyl-2-(9Z-octadecenoyl)-sn-glycerol + ATP = 1-hexadecanoyl-2-(9Z-octadecenoyl)-sn-glycero-3-phosphate + ADP + H(+) [RHEA:43416]
  1,2-dihexadecanoyl-sn-glycerol + ATP = 1,2-dihexadecanoyl-sn-glycero-3-phosphate + ADP + H(+) [RHEA:63324]
  2-(9Z-octadecenoyl)-glycerol + ATP = 2-(9Z-octadecenoyl)-sn-glycero-3-phosphate + ADP + H(+) [RHEA:63328]
Member: diacylglycerol kinase (ATP) (EC 2.7.1.107); alkylglycerol kinase (EC 2.7.1.93). Genes: ENSCCRG00010008332.1 (A0A8C1IN37)
  1,2-di-(9Z-octadecenoyl)-sn-glycerol + ATP = 1,2-di-(9Z-octadecenoyl)-sn-glycero-3-phosphate + ADP + H(+) [RHEA:40327]
  a 1,2-diacyl-sn-glycerol + ATP = a 1,2-diacyl-sn-glycero-3-phosphate + ADP + H(+) [RHEA:10272]
  1-octadecanoyl-2-(5Z,8Z,11Z,14Z-eicosatetraenoyl)-sn-glycerol + ATP = 1-octadecanoyl-2-(5Z,8Z,11Z,14Z-eicosatetraenoyl)-sn-glycero-3-phosphate + ADP + H(+) [RHEA:40323]
  1,2-didecanoyl-sn-glycerol + ATP = 1,2-didecanoyl-sn-glycero-3-phosphate + ADP + H(+) [RHEA:43428]
  1-O-alkyl-2-acyl-sn-glycerol + ATP = 1-O-alkyl-2-acyl-sn-glycero-3-phosphate + ADP + H(+) [RHEA:44072]
  a 1-O-alkyl-sn-glycerol + ATP = a 1-O-alkyl-sn-glycero-3-phosphate + ADP + H(+) [RHEA:16937]
  1-O-hexadecyl-2-acetyl-sn-glycerol + ATP = 1-O-hexadecyl-2-acetyl-sn-glycero-3-phosphate + ADP + H(+) [RHEA:41676]
  1-O-hexadecyl-sn-glycerol + ATP = 1-O-hexadecyl-sn-glycero-3-phosphate + ADP + H(+) [RHEA:41672]
  1-O-hexadecyl-2-(5Z,8Z,11Z,14Z-eicosatetraenoyl)-sn-glycerol + ATP = 1-O-hexadecyl-2-(5Z,8Z,11Z,14Z-eicosatetraenoyl)-sn-glycero-3-phosphate + ADP + H(+) [RHEA:40403]
  1-hexadecanoyl-2-(9Z-octadecenoyl)-sn-glycerol + ATP = 1-hexadecanoyl-2-(9Z-octadecenoyl)-sn-glycero-3-phosphate + ADP + H(+) [RHEA:43416]
  1-O-hexadecyl-2-(9Z-octadecenoyl)-sn-glycerol + ATP = 1-O-hexadecyl-2-(9Z-octadecenoyl)-sn-glycero-3-phosphate + ADP + H(+) [RHEA:40407]
  1-hexadecanoyl-2-(5Z,8Z,11Z,14Z-eicosatetraenoyl)-sn-glycerol + ATP = 1-hexadecanoyl-2-(5Z,8Z,11Z,14Z-eicosatetraenoyl)-sn-glycero-3-phosphate + ADP + H(+) [RHEA:40335]
  1,2-di-(5Z,8Z,11Z,14Z)-eicosatetraenoyl-sn-glycerol + ATP = 1,2-di-(5Z,8Z,11Z,14Z)-eicosatetraenoyl-sn-glycero-3-phosphate + ADP + H(+) [RHEA:40351]
  1-eicosanoyl-2-(5Z,8Z,11Z,14Z)-eicosatetraenoyl-sn-glycerol + ATP = 1-eicosanoyl-2-(5Z,8Z,11Z,14Z)-eicosatetraenoyl-sn-glycero-3-phosphate + ADP + H(+) [RHEA:40331]
  1-octadecanoyl-2-(9Z-octadecenoyl)-sn-glycerol + ATP = 1-octadecanoyl-2-(9Z-octadecenoyl)-sn-glycero-3-phosphate + ADP + H(+) [RHEA:43424]
  1-(9Z-octadecenoyl)-2-hexadecanoyl-sn-glycerol + ATP = 1-(9Z)-octadecenoyl-2-hexadecanoyl-sn-glycero-3-phosphate + ADP + H(+) [RHEA:43420]
  1,2-ditetradecanoyl-sn-glycerol + ATP = 1,2-ditetradecanoyl-sn-glycero-3-phosphate + ADP + H(+) [RHEA:43444]
  1-octadecanoyl-2-(4Z,7Z,10Z,13Z,16Z,19Z-docosahexaenoyl)-sn-glycerol + ATP = 1-octadecanoyl-2-(4Z,7Z,10Z,13Z,16Z,19Z-docosahexaenoyl)-sn-glycero-3-phosphate + ADP + H(+) [RHEA:40359]
Member: diacylglycerol kinase (ATP) (EC 2.7.1.107); alkylglycerol kinase (EC 2.7.1.93). Genes: ENSCCRG00010008332.1 (A0A8C1IM98)
  1,2-di-(9Z-octadecenoyl)-sn-glycerol + ATP = 1,2-di-(9Z-octadecenoyl)-sn-glycero-3-phosphate + ADP + H(+) [RHEA:40327]
  a 1,2-diacyl-sn-glycerol + ATP = a 1,2-diacyl-sn-glycero-3-phosphate + ADP + H(+) [RHEA:10272]
  1-octadecanoyl-2-(5Z,8Z,11Z,14Z-eicosatetraenoyl)-sn-glycerol + ATP = 1-octadecanoyl-2-(5Z,8Z,11Z,14Z-eicosatetraenoyl)-sn-glycero-3-phosphate + ADP + H(+) [RHEA:40323]
  1,2-didecanoyl-sn-glycerol + ATP = 1,2-didecanoyl-sn-glycero-3-phosphate + ADP + H(+) [RHEA:43428]
  1-O-alkyl-2-acyl-sn-glycerol + ATP = 1-O-alkyl-2-acyl-sn-glycero-3-phosphate + ADP + H(+) [RHEA:44072]
  1-O-hexadecyl-2-acetyl-sn-glycerol + ATP = 1-O-hexadecyl-2-acetyl-sn-glycero-3-phosphate + ADP + H(+) [RHEA:41676]
  a 1-O-alkyl-sn-glycerol + ATP = a 1-O-alkyl-sn-glycero-3-phosphate + ADP + H(+) [RHEA:16937]
  1-O-hexadecyl-sn-glycerol + ATP = 1-O-hexadecyl-sn-glycero-3-phosphate + ADP + H(+) [RHEA:41672]
  1-O-hexadecyl-2-(5Z,8Z,11Z,14Z-eicosatetraenoyl)-sn-glycerol + ATP = 1-O-hexadecyl-2-(5Z,8Z,11Z,14Z-eicosatetraenoyl)-sn-glycero-3-phosphate + ADP + H(+) [RHEA:40403]
  1-hexadecanoyl-2-(9Z-octadecenoyl)-sn-glycerol + ATP = 1-hexadecanoyl-2-(9Z-octadecenoyl)-sn-glycero-3-phosphate + ADP + H(+) [RHEA:43416]
  1-O-hexadecyl-2-(9Z-octadecenoyl)-sn-glycerol + ATP = 1-O-hexadecyl-2-(9Z-octadecenoyl)-sn-glycero-3-phosphate + ADP + H(+) [RHEA:40407]
  1-hexadecanoyl-2-(5Z,8Z,11Z,14Z-eicosatetraenoyl)-sn-glycerol + ATP = 1-hexadecanoyl-2-(5Z,8Z,11Z,14Z-eicosatetraenoyl)-sn-glycero-3-phosphate + ADP + H(+) [RHEA:40335]
  1-eicosanoyl-2-(5Z,8Z,11Z,14Z)-eicosatetraenoyl-sn-glycerol + ATP = 1-eicosanoyl-2-(5Z,8Z,11Z,14Z)-eicosatetraenoyl-sn-glycero-3-phosphate + ADP + H(+) [RHEA:40331]
  1,2-di-(5Z,8Z,11Z,14Z)-eicosatetraenoyl-sn-glycerol + ATP = 1,2-di-(5Z,8Z,11Z,14Z)-eicosatetraenoyl-sn-glycero-3-phosphate + ADP + H(+) [RHEA:40351]
  1-octadecanoyl-2-(4Z,7Z,10Z,13Z,16Z,19Z-docosahexaenoyl)-sn-glycerol + ATP = 1-octadecanoyl-2-(4Z,7Z,10Z,13Z,16Z,19Z-docosahexaenoyl)-sn-glycero-3-phosphate + ADP + H(+) [RHEA:40359]
  1-octadecanoyl-2-(9Z-octadecenoyl)-sn-glycerol + ATP = 1-octadecanoyl-2-(9Z-octadecenoyl)-sn-glycero-3-phosphate + ADP + H(+) [RHEA:43424]
  1-(9Z-octadecenoyl)-2-hexadecanoyl-sn-glycerol + ATP = 1-(9Z)-octadecenoyl-2-hexadecanoyl-sn-glycero-3-phosphate + ADP + H(+) [RHEA:43420]
  1,2-ditetradecanoyl-sn-glycerol + ATP = 1,2-ditetradecanoyl-sn-glycero-3-phosphate + ADP + H(+) [RHEA:43444]
Member: diacylglycerol kinase (ATP) (EC 2.7.1.107); alkylglycerol kinase (EC 2.7.1.93). Genes: ENSCCRG00010033110.1 (A0A8C1MHR0)
  1,2-di-(9Z-octadecenoyl)-sn-glycerol + ATP = 1,2-di-(9Z-octadecenoyl)-sn-glycero-3-phosphate + ADP + H(+) [RHEA:40327]
  a 1,2-diacyl-sn-glycerol + ATP = a 1,2-diacyl-sn-glycero-3-phosphate + ADP + H(+) [RHEA:10272]
  1-octadecanoyl-2-(5Z,8Z,11Z,14Z-eicosatetraenoyl)-sn-glycerol + ATP = 1-octadecanoyl-2-(5Z,8Z,11Z,14Z-eicosatetraenoyl)-sn-glycero-3-phosphate + ADP + H(+) [RHEA:40323]
  1,2-didecanoyl-sn-glycerol + ATP = 1,2-didecanoyl-sn-glycero-3-phosphate + ADP + H(+) [RHEA:43428]
  1-O-alkyl-2-acyl-sn-glycerol + ATP = 1-O-alkyl-2-acyl-sn-glycero-3-phosphate + ADP + H(+) [RHEA:44072]
  1-O-hexadecyl-2-acetyl-sn-glycerol + ATP = 1-O-hexadecyl-2-acetyl-sn-glycero-3-phosphate + ADP + H(+) [RHEA:41676]
  a 1-O-alkyl-sn-glycerol + ATP = a 1-O-alkyl-sn-glycero-3-phosphate + ADP + H(+) [RHEA:16937]
  1-O-hexadecyl-sn-glycerol + ATP = 1-O-hexadecyl-sn-glycero-3-phosphate + ADP + H(+) [RHEA:41672]
  1-O-hexadecyl-2-(5Z,8Z,11Z,14Z-eicosatetraenoyl)-sn-glycerol + ATP = 1-O-hexadecyl-2-(5Z,8Z,11Z,14Z-eicosatetraenoyl)-sn-glycero-3-phosphate + ADP + H(+) [RHEA:40403]
  1-hexadecanoyl-2-(9Z-octadecenoyl)-sn-glycerol + ATP = 1-hexadecanoyl-2-(9Z-octadecenoyl)-sn-glycero-3-phosphate + ADP + H(+) [RHEA:43416]
  1-O-hexadecyl-2-(9Z-octadecenoyl)-sn-glycerol + ATP = 1-O-hexadecyl-2-(9Z-octadecenoyl)-sn-glycero-3-phosphate + ADP + H(+) [RHEA:40407]
  1,2-dihexadecanoyl-sn-glycerol + ATP = 1,2-dihexadecanoyl-sn-glycero-3-phosphate + ADP + H(+) [RHEA:63324]
  2-(9Z-octadecenoyl)-glycerol + ATP = 2-(9Z-octadecenoyl)-sn-glycero-3-phosphate + ADP + H(+) [RHEA:63328]
Member: diacylglycerol kinase (ATP) (EC 2.7.1.107); alkylglycerol kinase (EC 2.7.1.93). Genes: ENSCCRG00010001723.1 (A0A8C1G587)
  1,2-di-(9Z-octadecenoyl)-sn-glycerol + ATP = 1,2-di-(9Z-octadecenoyl)-sn-glycero-3-phosphate + ADP + H(+) [RHEA:40327]
  a 1,2-diacyl-sn-glycerol + ATP = a 1,2-diacyl-sn-glycero-3-phosphate + ADP + H(+) [RHEA:10272]
  1-octadecanoyl-2-(5Z,8Z,11Z,14Z-eicosatetraenoyl)-sn-glycerol + ATP = 1-octadecanoyl-2-(5Z,8Z,11Z,14Z-eicosatetraenoyl)-sn-glycero-3-phosphate + ADP + H(+) [RHEA:40323]
  1,2-didecanoyl-sn-glycerol + ATP = 1,2-didecanoyl-sn-glycero-3-phosphate + ADP + H(+) [RHEA:43428]
  1-O-alkyl-2-acyl-sn-glycerol + ATP = 1-O-alkyl-2-acyl-sn-glycero-3-phosphate + ADP + H(+) [RHEA:44072]
  1-O-hexadecyl-2-acetyl-sn-glycerol + ATP = 1-O-hexadecyl-2-acetyl-sn-glycero-3-phosphate + ADP + H(+) [RHEA:41676]
  1-O-hexadecyl-sn-glycerol + ATP = 1-O-hexadecyl-sn-glycero-3-phosphate + ADP + H(+) [RHEA:41672]
  a 1-O-alkyl-sn-glycerol + ATP = a 1-O-alkyl-sn-glycero-3-phosphate + ADP + H(+) [RHEA:16937]
  1-O-hexadecyl-2-(9Z-octadecenoyl)-sn-glycerol + ATP = 1-O-hexadecyl-2-(9Z-octadecenoyl)-sn-glycero-3-phosphate + ADP + H(+) [RHEA:40407]
  1-O-hexadecyl-2-(5Z,8Z,11Z,14Z-eicosatetraenoyl)-sn-glycerol + ATP = 1-O-hexadecyl-2-(5Z,8Z,11Z,14Z-eicosatetraenoyl)-sn-glycero-3-phosphate + ADP + H(+) [RHEA:40403]
  1-hexadecanoyl-2-(9Z-octadecenoyl)-sn-glycerol + ATP = 1-hexadecanoyl-2-(9Z-octadecenoyl)-sn-glycero-3-phosphate + ADP + H(+) [RHEA:43416]
  1,2-di-(5Z,8Z,11Z,14Z)-eicosatetraenoyl-sn-glycerol + ATP = 1,2-di-(5Z,8Z,11Z,14Z)-eicosatetraenoyl-sn-glycero-3-phosphate + ADP + H(+) [RHEA:40351]
  1-eicosanoyl-2-(5Z,8Z,11Z,14Z)-eicosatetraenoyl-sn-glycerol + ATP = 1-eicosanoyl-2-(5Z,8Z,11Z,14Z)-eicosatetraenoyl-sn-glycero-3-phosphate + ADP + H(+) [RHEA:40331]
  1-hexadecanoyl-2-(5Z,8Z,11Z,14Z-eicosatetraenoyl)-sn-glycerol + ATP = 1-hexadecanoyl-2-(5Z,8Z,11Z,14Z-eicosatetraenoyl)-sn-glycero-3-phosphate + ADP + H(+) [RHEA:40335]
  1,2-ditetradecanoyl-sn-glycerol + ATP = 1,2-ditetradecanoyl-sn-glycero-3-phosphate + ADP + H(+) [RHEA:43444]
  1-(9Z-octadecenoyl)-2-hexadecanoyl-sn-glycerol + ATP = 1-(9Z)-octadecenoyl-2-hexadecanoyl-sn-glycero-3-phosphate + ADP + H(+) [RHEA:43420]
  1-octadecanoyl-2-(4Z,7Z,10Z,13Z,16Z,19Z-docosahexaenoyl)-sn-glycerol + ATP = 1-octadecanoyl-2-(4Z,7Z,10Z,13Z,16Z,19Z-docosahexaenoyl)-sn-glycero-3-phosphate + ADP + H(+) [RHEA:40359]
  1-octadecanoyl-2-(9Z-octadecenoyl)-sn-glycerol + ATP = 1-octadecanoyl-2-(9Z-octadecenoyl)-sn-glycero-3-phosphate + ADP + H(+) [RHEA:43424]
Member: diacylglycerol kinase (ATP) (EC 2.7.1.107). Genes: LOC109048533 (A0A8C1Y220)
  1,2-di-(9Z-octadecenoyl)-sn-glycerol + ATP = 1,2-di-(9Z-octadecenoyl)-sn-glycero-3-phosphate + ADP + H(+) [RHEA:40327]
  a 1,2-diacyl-sn-glycerol + ATP = a 1,2-diacyl-sn-glycero-3-phosphate + ADP + H(+) [RHEA:10272]
  1-octadecanoyl-2-(9Z,12Z)-octadecadienoyl-sn-glycerol + ATP = 1-octadecanoyl-2-(9Z,12Z-octadecadienoyl)-sn-glycero-3-phosphate + ADP + H(+) [RHEA:40339]
  1-eicosanoyl-2-(5Z,8Z,11Z,14Z)-eicosatetraenoyl-sn-glycerol + ATP = 1-eicosanoyl-2-(5Z,8Z,11Z,14Z)-eicosatetraenoyl-sn-glycero-3-phosphate + ADP + H(+) [RHEA:40331]
  1,2-di-(5Z,8Z,11Z,14Z)-eicosatetraenoyl-sn-glycerol + ATP = 1,2-di-(5Z,8Z,11Z,14Z)-eicosatetraenoyl-sn-glycero-3-phosphate + ADP + H(+) [RHEA:40351]
  1-hexadecanoyl-2-(5Z,8Z,11Z,14Z-eicosatetraenoyl)-sn-glycerol + ATP = 1-hexadecanoyl-2-(5Z,8Z,11Z,14Z-eicosatetraenoyl)-sn-glycero-3-phosphate + ADP + H(+) [RHEA:40335]
  1,2-di-(9Z,12Z-octadecadienoyl)-sn-glycerol + ATP = 1,2-di-(9Z,12Z-octadecadienoyl)-sn-glycero-3-phosphate + ADP + H(+) [RHEA:40355]
Member: diacylglycerol kinase (ATP) (EC 2.7.1.107). Genes: LOC109048533 (A0A8C1PI93)
  1,2-di-(9Z-octadecenoyl)-sn-glycerol + ATP = 1,2-di-(9Z-octadecenoyl)-sn-glycero-3-phosphate + ADP + H(+) [RHEA:40327]
  a 1,2-diacyl-sn-glycerol + ATP = a 1,2-diacyl-sn-glycero-3-phosphate + ADP + H(+) [RHEA:10272]
  1-octadecanoyl-2-(9Z,12Z)-octadecadienoyl-sn-glycerol + ATP = 1-octadecanoyl-2-(9Z,12Z-octadecadienoyl)-sn-glycero-3-phosphate + ADP + H(+) [RHEA:40339]
  1-hexadecanoyl-2-(5Z,8Z,11Z,14Z-eicosatetraenoyl)-sn-glycerol + ATP = 1-hexadecanoyl-2-(5Z,8Z,11Z,14Z-eicosatetraenoyl)-sn-glycero-3-phosphate + ADP + H(+) [RHEA:40335]
  1,2-di-(5Z,8Z,11Z,14Z)-eicosatetraenoyl-sn-glycerol + ATP = 1,2-di-(5Z,8Z,11Z,14Z)-eicosatetraenoyl-sn-glycero-3-phosphate + ADP + H(+) [RHEA:40351]
  1-eicosanoyl-2-(5Z,8Z,11Z,14Z)-eicosatetraenoyl-sn-glycerol + ATP = 1-eicosanoyl-2-(5Z,8Z,11Z,14Z)-eicosatetraenoyl-sn-glycero-3-phosphate + ADP + H(+) [RHEA:40331]
  1,2-di-(9Z,12Z-octadecadienoyl)-sn-glycerol + ATP = 1,2-di-(9Z,12Z-octadecadienoyl)-sn-glycero-3-phosphate + ADP + H(+) [RHEA:40355]
Member: diacylglycerol kinase (ATP) (EC 2.7.1.107). Genes: LOC109048533 (A0A8C1Y4G1)
  1,2-di-(9Z-octadecenoyl)-sn-glycerol + ATP = 1,2-di-(9Z-octadecenoyl)-sn-glycero-3-phosphate + ADP + H(+) [RHEA:40327]
  a 1,2-diacyl-sn-glycerol + ATP = a 1,2-diacyl-sn-glycero-3-phosphate + ADP + H(+) [RHEA:10272]
  1-octadecanoyl-2-(9Z,12Z)-octadecadienoyl-sn-glycerol + ATP = 1-octadecanoyl-2-(9Z,12Z-octadecadienoyl)-sn-glycero-3-phosphate + ADP + H(+) [RHEA:40339]
  1,2-di-(5Z,8Z,11Z,14Z)-eicosatetraenoyl-sn-glycerol + ATP = 1,2-di-(5Z,8Z,11Z,14Z)-eicosatetraenoyl-sn-glycero-3-phosphate + ADP + H(+) [RHEA:40351]
  1-eicosanoyl-2-(5Z,8Z,11Z,14Z)-eicosatetraenoyl-sn-glycerol + ATP = 1-eicosanoyl-2-(5Z,8Z,11Z,14Z)-eicosatetraenoyl-sn-glycero-3-phosphate + ADP + H(+) [RHEA:40331]
  1-hexadecanoyl-2-(5Z,8Z,11Z,14Z-eicosatetraenoyl)-sn-glycerol + ATP = 1-hexadecanoyl-2-(5Z,8Z,11Z,14Z-eicosatetraenoyl)-sn-glycero-3-phosphate + ADP + H(+) [RHEA:40335]
  1,2-di-(9Z,12Z-octadecadienoyl)-sn-glycerol + ATP = 1,2-di-(9Z,12Z-octadecadienoyl)-sn-glycero-3-phosphate + ADP + H(+) [RHEA:40355]
Member: diacylglycerol kinase (ATP) (EC 2.7.1.107). Genes: LOC109048533 (A0A8C1Y248)
  1,2-di-(9Z-octadecenoyl)-sn-glycerol + ATP = 1,2-di-(9Z-octadecenoyl)-sn-glycero-3-phosphate + ADP + H(+) [RHEA:40327]
  a 1,2-diacyl-sn-glycerol + ATP = a 1,2-diacyl-sn-glycero-3-phosphate + ADP + H(+) [RHEA:10272]
  1-octadecanoyl-2-(9Z,12Z)-octadecadienoyl-sn-glycerol + ATP = 1-octadecanoyl-2-(9Z,12Z-octadecadienoyl)-sn-glycero-3-phosphate + ADP + H(+) [RHEA:40339]
  1,2-di-(5Z,8Z,11Z,14Z)-eicosatetraenoyl-sn-glycerol + ATP = 1,2-di-(5Z,8Z,11Z,14Z)-eicosatetraenoyl-sn-glycero-3-phosphate + ADP + H(+) [RHEA:40351]
  1-hexadecanoyl-2-(5Z,8Z,11Z,14Z-eicosatetraenoyl)-sn-glycerol + ATP = 1-hexadecanoyl-2-(5Z,8Z,11Z,14Z-eicosatetraenoyl)-sn-glycero-3-phosphate + ADP + H(+) [RHEA:40335]
  1-eicosanoyl-2-(5Z,8Z,11Z,14Z)-eicosatetraenoyl-sn-glycerol + ATP = 1-eicosanoyl-2-(5Z,8Z,11Z,14Z)-eicosatetraenoyl-sn-glycero-3-phosphate + ADP + H(+) [RHEA:40331]
  1,2-di-(9Z,12Z-octadecadienoyl)-sn-glycerol + ATP = 1,2-di-(9Z,12Z-octadecadienoyl)-sn-glycero-3-phosphate + ADP + H(+) [RHEA:40355]
Member: diacylglycerol O-acyltransferase (EC 2.3.1.20); retinol O-fatty-acyltransferase (EC 2.3.1.76). Genes: ENSCCRG00010039079.1 (A0A8C1NJ70)
  1-O-(9Z-octadecyl)-3-(9Z-octadecenoyl)-glycerol + (9Z)-octadecenoyl-CoA = 1-O-(9Z-octadecenyl)-2,3-di-(9Z-octadecenoyl)glycerol + CoA [RHEA:55344]
  all-trans-retinol + hexadecanoyl-CoA = all-trans-retinyl hexadecanoate + CoA [RHEA:38175]
  1-octadecanoyl-2-(5Z,8Z,11Z,14Z-eicosatetraenoyl)-sn-glycerol + (9Z)-octadecenoyl-CoA = 1-octadecanoyl-2-(5Z,8Z,11Z,14Z)-eicosatetraenoyl-3-(9Z)-octadecenoyl-sn-glycerol + CoA [RHEA:38307]
  2,3-di-(9Z)-octadecenoyl-sn-glycerol + (9Z)-octadecenoyl-CoA = 1,2,3-tri-(9Z-octadecenoyl)-glycerol + CoA [RHEA:38439]
  1,3-di-(9Z-octadecenoyl)-glycerol + (9Z)-octadecenoyl-CoA = 1,2,3-tri-(9Z-octadecenoyl)-glycerol + CoA [RHEA:38435]
  hexadecane-1,2-diol + 2 hexadecanoyl-CoA = 1,2-O,O-dihexadecanoyl-1,2-hexadecanediol + 2 CoA [RHEA:38211]
  13-cis-retinol + hexadecanoyl-CoA = 13-cis-retinyl hexadecanoate + CoA [RHEA:55296]
  1,2-di-(9Z-octadecenoyl)-sn-glycerol + hexadecanoyl-CoA = 1,2-di-(9Z)-octadecenoyl-3-hexadecanoyl-sn-glycerol + CoA [RHEA:38163]
  1,2-di-(9Z-octadecenoyl)-glycerol + (9Z)-octadecenoate + H(+) = 1,2,3-tri-(9Z-octadecenoyl)-glycerol + H2O [RHEA:38379]
  an acyl-CoA + a 1,2-diacyl-sn-glycerol = a triacyl-sn-glycerol + CoA [RHEA:10868]
  hexadecan-1-ol + hexadecanoyl-CoA = hexadecyl hexadecanoate + CoA [RHEA:38167]
  2-(9Z-octadecenoyl)-glycerol + (9Z)-octadecenoyl-CoA = 1,2-di-(9Z-octadecenoyl)-sn-glycerol + CoA [RHEA:37911]
  1-(9Z-octadecenoyl)-glycerol + (9Z)-octadecenoyl-CoA = 1,2-di-(9Z-octadecenoyl)-glycerol + CoA [RHEA:37915]
  2-(9Z-octadecenoyl)-glycerol + hexadecanoyl-CoA = 1-hexadecanoyl-2-(9Z-octadecenoyl)-sn-glycerol + CoA [RHEA:38071]
  all-trans-retinol + an acyl-CoA = an all-trans-retinyl ester + CoA [RHEA:11488]
  hexadecane-1,2-diol + hexadecanoyl-CoA = 2-hydroxyhexadecyl hexadecanoate + CoA [RHEA:38171]
  1-O-(9Z-octadecenyl)-glycerol + (9Z)-octadecenoyl-CoA = 1-O-(9Z-octadecyl)-3-(9Z-octadecenoyl)-glycerol + CoA [RHEA:55340]
  1,2-di-(9Z-octadecenoyl)-sn-glycerol + (9Z)-octadecenoyl-CoA = 1,2,3-tri-(9Z-octadecenoyl)-glycerol + CoA [RHEA:38219]
Other members. Genes: ENSCCRG00010026001.1 (A0A8C1LFG2)
